Coenzyme A biosynthesis in Luteibacter rhizovicinus

Class: Cofactor biosynthesis. Proteins placed by automatic annotation (unreviewed entries).

Sub-pathway: CoA from (R)-pantothenate
Step 1 of 5: pantothenate kinase (EC 2.7.1.33). Genes: coaX (EC912_102158, A0A4R3YWY4)
  (R)-pantothenate + ATP = (R)-4'-phosphopantothenate + ADP + H(+) [RHEA:16373]
Step 3 of 5: phosphopantothenoylcysteine decarboxylase (EC 4.1.1.36); phosphopantothenate--cysteine ligase (CTP) (EC 6.3.2.5). Genes: coaBC (EC912_10612, A0A4R3YJ14)
  N-[(R)-4-phosphopantothenoyl]-L-cysteine + H(+) = (R)-4'-phosphopantetheine + CO2 [RHEA:16793]
  (R)-4'-phosphopantothenate + L-cysteine + CTP = N-[(R)-4-phosphopantothenoyl]-L-cysteine + CMP + diphosphate + H(+) [RHEA:19397]
Step 4 of 5: pantetheine-phosphate adenylyltransferase (EC 2.7.7.3). Genes: coaD (EC912_104319, A0A4R3YP57)
  (R)-4'-phosphopantetheine + ATP + H(+) = 3'-dephospho-CoA + diphosphate [RHEA:19801]
Step 5 of 5: dephospho-CoA kinase (EC 2.7.1.24). Genes: coaE (EC912_103463, A0A4R3YRA2)
  3'-dephospho-CoA + ATP = ADP + CoA + H(+) [RHEA:18245]
